Riboflavin biosynthesis in Chroogloeocystis siderophila 5.2 s.c.1

Class: Cofactor biosynthesis. Proteins placed by automatic annotation (unreviewed entries).

Sub-pathway: 2-hydroxy-3-oxobutyl phosphate from D-ribulose 5-phosphate
Step 1 of 1: 3,4-dihydroxy-2-butanone-4-phosphate synthase (EC 4.1.99.12); GTP cyclohydrolase II (EC 3.5.4.25). Genes: ribBA (NIES1031_20640, A0A1U7HEU9)
  D-ribulose 5-phosphate = (2S)-2-hydroxy-3-oxobutyl phosphate + formate + H(+) [RHEA:18457]
  GTP + 4 H2O = 2,5-diamino-6-hydroxy-4-(5-phosphoribosylamino)-pyrimidine + formate + 2 phosphate + 3 H(+) [RHEA:23704]

Sub-pathway: 5-amino-6-(D-ribitylamino)uracil from GTP
Step 2 of 4: diaminohydroxyphosphoribosylaminopyrimidine deaminase (EC 3.5.4.26); 5-amino-6-(5-phosphoribosylamino)uracil reductase (EC 1.1.1.193). Genes: NIES1031_01150 (A0A1U7I018)
  2,5-diamino-6-hydroxy-4-(5-phosphoribosylamino)-pyrimidine + H2O + H(+) = 5-amino-6-(5-phospho-D-ribosylamino)uracil + NH4(+) [RHEA:21868]
  5-amino-6-(5-phospho-D-ribitylamino)uracil + NADP(+) = 5-amino-6-(5-phospho-D-ribosylamino)uracil + NADPH + H(+) [RHEA:17845]

Sub-pathway: riboflavin from 2-hydroxy-3-oxobutyl phosphate and 5-amino-6-(D-ribitylamino)uracil
Step 1 of 2: 6,7-dimethyl-8-ribityllumazine synthase (EC 2.5.1.78). Genes: ribH (NIES1031_18340, A0A1U7HII9)
  (2S)-2-hydroxy-3-oxobutyl phosphate + 5-amino-6-(D-ribitylamino)uracil = 6,7-dimethyl-8-(1-D-ribityl)lumazine + phosphate + 2 H2O + H(+) [RHEA:26152]

Not placed at a step:
Other members. Genes: NIES1031_07025 (A0A1U7HVN5)
